Organism: Pseudarthrobacter phenanthrenivorans Sphe3. Proteins placed by automatic annotation (unreviewed entries).

Sub-pathway: 5-phospho-alpha-D-ribose 1-diphosphate from D-ribose 5-phosphate (route I)
Step 1 of 1: ribose-phosphate diphosphokinase (EC 2.7.6.1). Genes: prs (Asphe3_12460, F0M5P4)
  D-ribose 5-phosphate + ATP = 5-phospho-alpha-D-ribose 1-diphosphate + AMP + H(+) [RHEA:15609]

Pathway: 5-phospho-alpha-D-ribose 1-diphosphate biosynthesis (metabolic intermediate biosynthesis) in Pseudarthrobacter phenanthrenivorans Sphe3.
